A KEGG organism pathway
Organism: Microbacterium hominis (Prokaryotes > Bacteria > Actinomycetota > Microbacterium)
Projected from a reference pathway through KEGG orthologs, so not all of it need apply to this organism.
Only part of this genome's gene assignments is listed here.

Genes:
* CXR34_02740: GTP cyclohydrolase II RibA [K01497; EC 3.5.4.25]
* CXR34_09670: long-chain fatty acid--CoA ligase [K01897; EC 6.2.1.3]
* CXR34_09105: ABC transporter ATP-binding protein [K01995]
* CXR34_14795: ABC transporter ATP-binding protein [K01995]
* CXR34_09110: ABC transporter ATP-binding protein [K01996]
* CXR34_14800: ABC transporter ATP-binding protein [K01996]
* CXR34_09115: branched-chain amino acid ABC transporter permease [K01997]
* CXR34_14785: branched-chain amino acid ABC transporter permease [K01997]
* CXR34_09120: branched-chain amino acid ABC transporter permease [K01998]
* CXR34_14790: branched-chain amino acid ABC transporter permease [K01998]
* CXR34_09100: amino acid ABC transporter substrate-binding protein [K01999]
* CXR34_14805: amino acid ABC transporter substrate-binding protein [K01999]
* CXR34_00165: ABC transporter ATP-binding protein [K02031]
* CXR34_02395: glutathione ABC transporter ATP-binding protein [K02031]
* CXR34_02945: ABC transporter [K02031]
* CXR34_03785: hypothetical protein [K02031]
* CXR34_07385: ABC transporter ATP-binding protein [K02031]
* CXR34_13200: ABC transporter ATP-binding protein [K02031]
* CXR34_13350: ABC transporter ATP-binding protein [K02031]
* CXR34_15615: ABC transporter ATP-binding protein [K02031]
* CXR34_03780: peptide ABC transporter ATP-binding protein [K02032]
* CXR34_00155: peptide ABC transporter permease [K02033]
* CXR34_02950: ABC transporter permease [K02033]
* CXR34_03795: ABC transporter permease [K02033]
* CXR34_13210: peptide ABC transporter permease [K02033]
* CXR34_13340: ABC transporter permease [K02033]
* CXR34_15625: ABC transporter permease [K02033]
* CXR34_00160: ABC transporter permease [K02034]
* CXR34_03790: ABC transporter permease [K02034]
* CXR34_13205: peptide ABC transporter permease [K02034]
* CXR34_13345: ABC transporter permease [K02034]
* CXR34_15620: ABC transporter permease [K02034]
* CXR34_00150: peptide ABC transporter substrate-binding protein [K02035]
* CXR34_02955: peptide ABC transporter substrate-binding protein [K02035]
* CXR34_03775: hypothetical protein [K02035]
* CXR34_13215: peptide ABC transporter [K02035]
* CXR34_13335: peptide ABC transporter substrate-binding protein [K02035]
* CXR34_15630: TIGR04028 family ABC transporter substrate-binding protein [K02035]
* CXR34_05750: hypothetical protein [K09936]
* ribD (CXR34_14100): diaminohydroxyphosphoribosylaminopyrimidine deaminase / 5-amino-6-(5-phosphoribosylamino)uracil reductase [K11752; EC 3.5.4.26, 1.1.1.193]
* CXR34_02365: 4-phytase [K15580]
* CXR34_02375: ABC transporter permease [K15581]
* CXR34_02380: peptide ABC transporter permease [K15582]
* CXR34_15385: hypothetical protein [K20276]

The pathway described above: Quorum sensing - Microbacterium hominis
KEGG pathway mhos02024
Class: Cellular Processes > Cellular community - prokaryotes

Quorum sensing (QS) is a regulatory system that allows bacteria to share information about cell density and adjust gene expression accordingly. All QS bacteria produce and release chemical signal molecules called autoinducers (AIs) that increase in concentration as a function of cell density. The most commonly studied AIs belong to one of the following three categories: acylated homoserine lactones, also referred to as AI-1, used by Gram-negative bacteria; peptide signals, used by Gram-positive bacteria; and AI-2, used by both Gram-negative and Gram-positive bacteria. QS can be divided into at least 4 steps: production of AIs by the bacterial cell; release of AIs, either actively or passively, into the surrounding environment; recognition of AIs by specific receptors; and leading to changes in gene regulation once they exceed a threshold concentration. The processes controlled by QS include virulence, competence, conjugation, antibiotic production, motility, sporulation, and biofilm formation.
